Organism: Arenimonas donghaensis DSM 18148 = HO3-R19. Proteins placed by automatic annotation (unreviewed entries).

Member: 4-hydroxybenzoate polyprenyltransferase (EC 2.5.1.39). Genes: ubiA (N788_05700, A0A087MGN5)
  all-trans-octaprenyl diphosphate + 4-hydroxybenzoate = 4-hydroxy-3-(all-trans-octaprenyl)benzoate + diphosphate [RHEA:27782]
Member: 2-methoxy-6-polyprenyl-1,4-benzoquinol methylase (EC 2.1.1.201); demethylmenaquinone methyltransferase (EC 2.1.1.163). Genes: ubiE (N788_09225, A0A087ML05)
  a 2-methoxy-6-(all-trans-polyprenyl)benzene-1,4-diol + S-adenosyl-L-methionine = a 5-methoxy-2-methyl-3-(all-trans-polyprenyl)benzene-1,4-diol + S-adenosyl-L-homocysteine + H(+) [RHEA:28286]
  a 2-demethylmenaquinol + S-adenosyl-L-methionine = a menaquinol + S-adenosyl-L-homocysteine + H(+) [RHEA:42640]
Member: 3-demethylubiquinol 3-O-methyltransferase (EC 2.1.1.64); 2-polyprenyl-6-hydroxyphenol methylase (EC 2.1.1.222). Genes: ubiG (N788_00250, A0A087ML79)
  a 3-demethylubiquinol + S-adenosyl-L-methionine = a ubiquinol + S-adenosyl-L-homocysteine + H(+) [RHEA:44380]
  a 3-(all-trans-polyprenyl)benzene-1,2-diol + S-adenosyl-L-methionine = a 2-methoxy-6-(all-trans-polyprenyl)phenol + S-adenosyl-L-homocysteine + H(+) [RHEA:31411]
Member: 3-demethoxyubiquinol 3-hydroxylase (EC 1.14.99.60). Genes: coq7 (N788_11850, A0A087MJ80)
  a 5-methoxy-2-methyl-3-(all-trans-polyprenyl)benzene-1,4-diol + AH2 + O2 = a 3-demethylubiquinol + A + H2O [RHEA:50908]
Other members. Genes: ubiK (N788_05990, A0A087MGU3), ubiJ (N788_05025, A0A087MHA2), N788_05030 (A0A087MHA3), ubiT (N788_03255, A0A087MID9), ubiV (N788_03280, A0A087MIE4), ubiU (N788_03285, A0A087MIE5), N788_10870 (A0A087MJX8), N788_10875 (A0A087MJX9)

Pathway: ubiquinone biosynthesis (cofactor biosynthesis) in Arenimonas donghaensis DSM 18148 = HO3-R19.
